Organism: Bacteroides stercoris ATCC 43183
Category: Metabolic
Propagated by homology from PW002081

Description
NAD kinase is required for converting NAD to NADP in various organisms such as groups of archaea, eubacteria and eukaryotes. For example, NAD kinase has shown its important role for the growth in Salmonella enterica and the importance in E.coli. NADP can be converted back to NAD via facilitation of alkaline phosphatase with water (hydroxylation).

Reactions among these elements
1. Adenosine triphosphate + NAD => Adenosine diphosphate + NADP; enzyme: NAD kinase
2. NAD => NADP; enzyme: NAD kinase
3. NADP + Water => NAD + Phosphate; enzyme: alkaline phosphatase

Compounds and other labels in the diagram
Adenosine diphosphate; Adenosine triphosphate; Hydrogen Ion; NAD; NADH; NADP; NADPH; Phosphate; Protein; Water

Pathway: NAD Phosphorylation and Dephosphorylation (PW362330)